Organism: Rattus norvegicus (translated from human by orthology)

Regulation collected from pathway and interaction resources:
- Phosphorylation at Ser196 by Csnk2a1 [SIGNOR; PMID 18250151]

Target: Nr1h3
Identifier: Q62685
Protein name: Oxysterols receptor LXR-alpha